A KEGG organism pathway
Organism: Streptomyces koyangensis (Prokaryotes > Bacteria > Actinomycetota > Streptomyces)
Derived from the reference map by orthology, which does not show that the pathway is active here.

[Reactions]
1-Hydroxymethylnaphthalene => 1-Naphthaldehyde. 1-Hydroxymethylnaphthalene + NAD+ <=> 1-Naphthaldehyde + NADH + H+ (R06917, EC 1.1.1.1). Catalysed by S-(hydroxymethyl)glutathione dehydrogenase / alcohol dehydrogenase: D0C37_27575; alcohol dehydrogenase, propanol-preferring: D0C37_15945, adhP (D0C37_30045), D0C37_30730.
(2-Naphthyl)methanol => 2-Naphthaldehyde. (2-Naphthyl)methanol + NAD+ <=> 2-Naphthaldehyde + NADH + H+ (R06927, EC 1.1.1.1). Catalysed by S-(hydroxymethyl)glutathione dehydrogenase / alcohol dehydrogenase: D0C37_27575; alcohol dehydrogenase, propanol-preferring: D0C37_15945, adhP, D0C37_30730.

This pathway is Naphthalene degradation - Streptomyces koyangensis.
KEGG pathway sky00626
Class: Metabolism > Xenobiotics biodegradation and metabolism
